# Cell wall organisation > hemicellulose > xyloglucan > biosynthesis > 1,2-beta-galactosyltransferase (MUR3)

Organism: Lactuca sativa
Source: MapMan bin assignment (PLAZA 5.0)

Genes assigned to this bin (1):
- Lsat_1_v5_gn_5_181120

Identifier: 21.2.1.1.3
Parent bin: Cell wall organisation > hemicellulose > xyloglucan > biosynthesis
